FMN biosynthesis in Mesohalobacter halotolerans

Class: Cofactor biosynthesis. Proteins placed by automatic annotation (unreviewed entries).

Sub-pathway: FMN from riboflavin (ATP route)
Step 1 of 1: riboflavin kinase (EC 2.7.1.26); FAD synthase (EC 2.7.7.2). Genes: FCN74_09285 (A0A4U5TS11)
  riboflavin + ATP = FMN + ADP + H(+) [RHEA:14357]
  FMN + ATP + H(+) = FAD + diphosphate [RHEA:17237]
